Xylene degradation - Ammonicoccus fulvus
KEGG pathway afuv00622
Organism: Ammonicoccus fulvus (Prokaryotes > Bacteria > Actinomycetota > Ammonicoccus)
Genes are placed on KEGG's reference pathway by orthology. The organism may not use every step.
Class: Metabolism > Xenobiotics biodegradation and metabolism

Reactions:
- p-Tolualdehyde => Toluate. p-Tolualdehyde + NADP+ + H2O <=> Toluate + NADPH + H+ (R05289, EC 1.2.1.28). Catalysed by benzaldehyde dehydrogenase (NAD): AADG42_01680.
- 2-Methylbenzaldehyde => o-Toluate. 2-Methylbenzaldehyde + NADP+ + H2O <=> o-Toluate + NADPH + H+ (R05663, EC 1.2.1.28). Catalysed by benzaldehyde dehydrogenase (NAD): AADG42_01680.
- 3-Methylbenzaldehyde => m-Methylbenzoate. 3-Methylbenzaldehyde + NADP+ + H2O <=> m-Methylbenzoate + NADPH + H+ (R05664, EC 1.2.1.28). Catalysed by benzaldehyde dehydrogenase (NAD): AADG42_01680.
- 2-Hydroxy-3-carboxy-6-oxo-7-methylocta-2,4-dienoate => 2-Hydroxy-6-oxo-7-methylocta-2,4-dienoate. 2-Hydroxy-3-carboxy-6-oxo-7-methylocta-2,4-dienoate <=> 2-Hydroxy-6-oxo-7-methylocta-2,4-dienoate + CO2 (R05377, EC 4.1.1.-). Catalysed by HCOMODA/2-hydroxy-3-carboxy-muconic semialdehyde decarboxylase: AADG42_05525.
- 2-Hydroxy-2,4-pentadienoate => 4-Hydroxy-2-oxopentanoate. 2-Hydroxy-2,4-pentadienoate + H2O <=> 4-Hydroxy-2-oxopentanoate (R02601, EC 4.2.1.80). Catalysed by 2-keto-4-pentenoate hydratase: AADG42_07590; 2-oxopent-4-enoate/cis-2-oxohex-4-enoate hydratase: AADG42_17625.
- 4-Hydroxy-2-oxopentanoate => Pyruvate + Acetaldehyde. Acetaldehyde + Pyruvate <=> 4-Hydroxy-2-oxopentanoate (R00750, EC 4.1.3.39). Catalysed by 4-hydroxy 2-oxovalerate aldolase: dmpG (AADG42_07580).
- Acetaldehyde <=> Acetyl-CoA. Acetaldehyde + CoA + NAD+ <=> Acetyl-CoA + NADH + H+ (R00228, EC 1.2.1.10). Catalysed by acetaldehyde dehydrogenase: AADG42_07585.
- 2-Hydroxy-5-methyl-cis,cis-muconic semialdehyde => 2-Hydroxy-5-methyl-cis,cis-muconate. 2-Hydroxy-5-methyl-cis,cis-muconic semialdehyde + NAD+ + H2O <=> 2-Hydroxy-5-methyl-cis,cis-muconate + NADH + H+ (R05353, EC 1.2.1.85). Catalysed by aminomuconate-semialdehyde/2-hydroxymuconate-6-semialdehyde dehydrogenase: AADG42_07505.
- 2-Oxo-5-methyl-cis-muconate => 2-Hydroxy-cis-hex-2,4-dienoate. 2-Oxo-5-methyl-cis-muconate <=> 2-Hydroxy-cis-hex-2,4-dienoate + CO2 (R05374, EC 4.1.1.77). Catalysed by 2-oxo-3-hexenedioate decarboxylase: AADG42_07500.
- 2-Hydroxy-5-methyl-cis,cis-muconic semialdehyde => 2-Hydroxy-cis-hex-2,4-dienoate. 2-Hydroxy-5-methyl-cis,cis-muconic semialdehyde + H2O <=> Formate + 2-Hydroxy-cis-hex-2,4-dienoate (R05865, EC 3.7.1.9). Catalysed by 2-hydroxymuconate-semialdehyde hydrolase: AADG42_19105.
- 2-Hydroxy-cis-hex-2,4-dienoate => 4-Hydroxy-2-oxohexanoic acid. 2-Hydroxy-cis-hex-2,4-dienoate + H2O <=> 4-Hydroxy-2-oxohexanoic acid (R05864, EC 4.2.1.132). Catalysed by 2-oxopent-4-enoate/cis-2-oxohex-4-enoate hydratase: AADG42_17625.
- Toluate => cis-1,2-Dihydroxy-4-methylcyclohexa-3,5-diene-1-carboxylate. Toluate + Oxygen + NADH + H+ <=> cis-1,2-Dihydroxy-4-methylcyclohexa-3,5-diene-1-carboxylate + NAD+ (R05290, EC 1.14.12.-). Catalysed by benzoate/toluate 1,2-dioxygenase subunit alpha: benA (AADG42_03445); benzoate/toluate 1,2-dioxygenase subunit beta: benB (AADG42_03450).
- o-Toluate => 1,2-Dihydroxy-6-methylcyclohexa-3,5-dienecarboxylate. o-Toluate + Oxygen + NADH + H+ <=> 1,2-Dihydroxy-6-methylcyclohexa-3,5-dienecarboxylate + NAD+ (R05428, EC 1.14.12.-). Catalysed by benzoate/toluate 1,2-dioxygenase subunit alpha: benA; benzoate/toluate 1,2-dioxygenase subunit beta: benB.
- m-Methylbenzoate => 1,6-Dihydroxy-5-methylcyclohexa-2,4-dienecarboxylate. m-Methylbenzoate + NADH + Oxygen + H+ <=> 1,6-Dihydroxy-5-methylcyclohexa-2,4-dienecarboxylate + NAD+ (R05665, EC 1.14.12.-). Catalysed by benzoate/toluate 1,2-dioxygenase subunit alpha: benA; benzoate/toluate 1,2-dioxygenase subunit beta: benB.
- Toluate => cis-1,2-Dihydroxy-4-methylcyclohexa-3,5-diene-1-carboxylate. Toluate + Oxygen + NADPH + H+ <=> cis-1,2-Dihydroxy-4-methylcyclohexa-3,5-diene-1-carboxylate + NADP+ (R05291, EC 1.14.12.-). Catalysed by benzoate/toluate 1,2-dioxygenase subunit alpha: benA; benzoate/toluate 1,2-dioxygenase subunit beta: benB.

Other genes on the map:
- AADG42_04155
- AADG42_05530
- AADG42_07485
